MapMan bin: Carbohydrate metabolism > sucrose metabolism > biosynthesis > cytosolic phosphoglucomutase
Species: Glycine max
Database: MapMan bin assignment (PLAZA 5.0)
Identifier: 3.1.2.5
Parent bin: Carbohydrate metabolism > sucrose metabolism > biosynthesis

Genes assigned to this bin (2):
- LOC100780166 (phosphoglucomutase, cytoplasmic)
- LOC100802789 (phosphoglucomutase, cytoplasmic)
